Synthesis of (16-20)-hydroxyeicosatetraenoic acids (HETE)

Organism: Gallus gallus
Source: Reactome R-GGA-2142816; GO: omega-hydroxylase P450 pathway (GO:0097267)

Inferred computationally, by protein orthology, from the curated human pathway; names of forms and residue numbers follow that pathway's proteins.

PMID: 10681399, 19244215

Part of: Arachidonate metabolism

Steps (the source gives no order):

1. Arachidonate is hydroxylated to 17-HETE by CYP(1)
Inputs: AA + H+ + NADPH + O2
Outputs: NADP+ + H2O + 17-HETE
Compartment: endoplasmic reticulum lumen
Catalysed by: CYP1B1 [endoplasmic reticulum membrane], monooxygenase activity
Where:
  AA = arachidonate
PMID: 15258110
Follows, from another pathway: PLA2G4A (cPLA2) hydrolyzes phosphatidylcholine (in phospho-PLA2 pathway)

2. Arachidonate is hydroxylated to 19-HETE by CYP(2)
Inputs: AA + H+ + NADPH + O2
Outputs: 19-HETE + NADP+ + H2O
Compartment: endoplasmic reticulum lumen
Catalysed by: CYP(2) [endoplasmic reticulum membrane], monooxygenase activity
Where:
  CYP(2) = any of CYP1B1, CYP4A11 (CYP4A22), CYP2U1
PMID: 14660610, 9435160, 15611369, 15258110
Follows, from another pathway: PLA2G4A (cPLA2) hydrolyzes phosphatidylcholine (in phospho-PLA2 pathway)

3. Arachidonate is hydroxylated to 16-HETE by CYP(1)
Inputs: AA + H+ + NADPH + O2
Outputs: NADP+ + 16-HETE + H2O
Compartment: endoplasmic reticulum lumen
Catalysed by: CYP1B1 [endoplasmic reticulum membrane], monooxygenase activity
PMID: 15258110
Follows, from another pathway: PLA2G4A (cPLA2) hydrolyzes phosphatidylcholine (in phospho-PLA2 pathway)

4. Arachidonate is hydroxylated to 18-HETE by CYP(1)
Inputs: AA + H+ + NADPH + O2
Outputs: NADP+ + 18-HETE + H2O
Compartment: endoplasmic reticulum lumen
Catalysed by: CYP1B1 [endoplasmic reticulum membrane], monooxygenase activity
PMID: 15258110
Follows, from another pathway: PLA2G4A (cPLA2) hydrolyzes phosphatidylcholine (in phospho-PLA2 pathway)

5. Arachidonate is hydroxylated to 20-HETE by CYP(3)
Inputs: AA + H+ + NADPH + O2
Outputs: NADP+ + 20-HETE + H2O
Compartment: endoplasmic reticulum lumen
Catalysed by: CYP(3) [endoplasmic reticulum membrane], monooxygenase activity
Where:
  CYP(3) = any of CYP1B1, CYP4A11 (CYP4A22), CYP2U1, CYP4F3 (CYP4F11)
PMID: 12432928, 9618440, 14660610, 15611369, 15258110
Follows, from another pathway: PLA2G4A (cPLA2) hydrolyzes phosphatidylcholine (in phospho-PLA2 pathway)

Genes (4): CYP1B1, CYP2U1, CYP4A22, CYP4F11